Phospholipid metabolism in Henriciella mobilis

Class: Lipid metabolism. Proteins placed by automatic annotation (unreviewed entries).

Member: acyl phosphate:glycerol-3-phosphate acyltransferase (EC 2.3.1.275). Genes: plsY (D1223_10695, A0A399R8C5)
  an acyl phosphate + sn-glycerol 3-phosphate = a 1-acyl-sn-glycero-3-phosphate + phosphate [RHEA:34075]
Member: phosphate acyltransferase (EC 2.3.1.274). Genes: plsX (D1223_12210, A0A399RF14)
  a fatty acyl-[ACP] + phosphate = an acyl phosphate + holo-[ACP] [RHEA:42292]
